MapMan bin: Lipid metabolism > fatty acid biosynthesis > acetyl-CoA generation > plastidial pyruvate dehydrogenase complex
Species: Carpinus fangiana
Database: MapMan bin assignment (PLAZA 5.0)
Identifier: 5.1.2.2
Parent bin: Lipid metabolism > fatty acid biosynthesis > acetyl-CoA generation
Child terms with annotated genes: Lipid metabolism > fatty acid biosynthesis > acetyl-CoA generation > plastidial pyruvate dehydrogenase complex > E1 pyruvate dehydrogenase subcomplex (2); Lipid metabolism > fatty acid biosynthesis > acetyl-CoA generation > plastidial pyruvate dehydrogenase complex > dihydrolipoamide acetyltransferase component E2 (2); Lipid metabolism > fatty acid biosynthesis > acetyl-CoA generation > plastidial pyruvate dehydrogenase complex > dihydrolipoamide dehydrogenase component E3 (1)

Lipid metabolism > fatty acid biosynthesis > acetyl-CoA generation > plastidial pyruvate dehydrogenase complex > E1 pyruvate dehydrogenase subcomplex (2):
- Cfa000933
- Cfa003735

Lipid metabolism > fatty acid biosynthesis > acetyl-CoA generation > plastidial pyruvate dehydrogenase complex > dihydrolipoamide acetyltransferase component E2 (2):
Cfa018197, Cfa018608

Lipid metabolism > fatty acid biosynthesis > acetyl-CoA generation > plastidial pyruvate dehydrogenase complex > dihydrolipoamide dehydrogenase component E3 (1):
- Cfa015341
